MapMan bin: RNA biosynthesis > RNA polymerase II-dependent transcription > transcription co-activation > MEDIATOR complex > regulatory kinase module
Species: Schrenkiella parvula
Database: MapMan bin assignment (PLAZA 5.0)
Identifier: 15.3.4.4.4
Parent bin: RNA biosynthesis > RNA polymerase II-dependent transcription > transcription co-activation > MEDIATOR complex
Child terms with annotated genes: RNA biosynthesis > RNA polymerase II-dependent transcription > transcription co-activation > MEDIATOR complex > regulatory kinase module > component MED12 (1); RNA biosynthesis > RNA polymerase II-dependent transcription > transcription co-activation > MEDIATOR complex > regulatory kinase module > component MED13 (1); RNA biosynthesis > RNA polymerase II-dependent transcription > transcription co-activation > MEDIATOR complex > regulatory kinase module > component CDK8 (1); RNA biosynthesis > RNA polymerase II-dependent transcription > transcription co-activation > MEDIATOR complex > regulatory kinase module > component CycC (2)

RNA biosynthesis > RNA polymerase II-dependent transcription > transcription co-activation > MEDIATOR complex > regulatory kinase module > component MED12 (1):
- Sp6g00490

RNA biosynthesis > RNA polymerase II-dependent transcription > transcription co-activation > MEDIATOR complex > regulatory kinase module > component MED13 (1):
Sp1g41000

RNA biosynthesis > RNA polymerase II-dependent transcription > transcription co-activation > MEDIATOR complex > regulatory kinase module > component CDK8 (1):
- Sp2g26700

RNA biosynthesis > RNA polymerase II-dependent transcription > transcription co-activation > MEDIATOR complex > regulatory kinase module > component CycC (2):
Sp2g19020, Sp2g19010
